A KEGG organism pathway
Organism: Leucobacter luti (Prokaryotes > Bacteria > Actinomycetota > Leucobacter)
Projected from a reference pathway through KEGG orthologs, so not all of it need apply to this organism.

Reaction sequence 1
(1) L-Serine => O-Acetyl-L-serine. L-Serine + Acetyl-CoA <=> O-Acetyl-L-serine + CoA (R00586, EC 2.3.1.30). Catalysed by serine O-acetyltransferase: cysE (K1X41_14000).
(2) O-Acetyl-L-serine + Hydrogen sulfide => L-Cysteine. O-Acetyl-L-serine + Hydrogen sulfide <=> L-Cysteine + Acetate (R00897, EC 2.5.1.47). Catalysed by cysteine synthase: cysK (K1X41_14005).

Further reactions
L-Homoserine => O-Succinyl-L-homoserine. Succinyl-CoA + L-Homoserine <=> CoA + O-Succinyl-L-homoserine (R01777, EC 2.3.1.46). Catalysed by homoserine O-acetyltransferase/O-succinyltransferase: K1X41_04695.
Alkanesulfonate => Sulfite. Alkanesulfonate + Reduced FMN + Oxygen <=> Aldehyde + FMN + Sulfite + H2O (R07210, EC 1.14.14.5). Catalysed by FMN reductase: K1X41_06730, K1X41_07530.
Methanesulfonic acid => Sulfite. Methanesulfonic acid + Reduced FMN + Oxygen <=> FMN + Sulfite + H2O + Formaldehyde (R10206, EC 1.14.14.34, 1.14.14.5). Catalysed by FMN reductase: K1X41_06730, K1X41_07530.

This pathway is Sulfur metabolism - Leucobacter luti.
KEGG pathway llut00920
Class: Metabolism > Energy metabolism

Modules complete in this genome
Cysteine biosynthesis, serine => cysteine (M00021)
